EMBL GEMs Bacillus okuhidensis DSM 13666: Transport, Outer Membrane
Organism: Bacillus okuhidensis DSM 13666
9 reactions and 2 genes.
The model file names no subsystems; reactions are grouped by the subsystem or pathway that their identifiers have in BiGG, VMH, KEGG or MetaCyc, so a group may be only a fragment of its pathway.

reaction | equation | compartment | EC | gene rule | PMID
3-methylbutanoic acid transport via diffusion (extracellular to periplasm) | 3-Methylbutanoic acid [extracellular space] <-> 3-Methylbutanoic acid [periplasm] | several | - | motS | -
4-hydroxybenzaldehyde transport via diffusion (extracellular to periplasm) | 4-Hydroxybenzaldehyde [extracellular space] <-> 4-Hydroxybenzaldehyde [periplasm] | several | - | motS | -
Benzaldehyde transport via diffusion (Extra-organism to periplasm) | Benzaldehyde [periplasm] <-> Benzaldehyde [extracellular space] | several | - | motS | -
Guanine transport via diffusion (extracellular to periplasm) | Guanine [extracellular space] <-> Guanine [periplasm] | several | - | motS | -
4-hydroxyphenylacetate transport via diffusion (extracellular to periplasm) | 4-Hydroxyphenylacetate [extracellular space] <-> 4-Hydroxyphenylacetate [periplasm] | several | - | FED51_RS19630 | -
Oxalate:Formate antiporter (extracellular to periplasm) | Oxalate [extracellular space] <-> Oxalate [periplasm] | several | - | motS | -
Protoheme transport irreversible out via diffusion (periplasm to extracellular) | Protoheme [periplasm] -> Protoheme [extracellular space] | several | - | - | -
Toluene  outer membrane porin transport | Toluene [extracellular space] <-> Toluene [periplasm] | several | - | motS | -
Tetradecanoate transport via facilitated irreversible diffusion (extracellular to periplasm) | Tetradecanoate (n-C14:0) [extracellular space] -> Tetradecanoate (n-C14:0) [periplasm] | several | - | - | -

Genes: motS, FED51_RS19630